Pathway: Phenylalanine, tyrosine and tryptophan biosynthesis - Burkholderia territorii
KEGG pathway btei00400
Organism: Burkholderia territorii (Prokaryotes > Bacteria > Betaproteobacteria > Burkholderia)
Derived from the reference map by orthology, which does not show that the pathway is active here.
Class: Metabolism > Amino acid metabolism

Shikimate pathway, phosphoenolpyruvate + erythrose-4P => chorismate (module M00022, complete in this genome)
Step 1: Phosphoenolpyruvate + D-Erythrose 4-phosphate => 2-Dehydro-3-deoxy-D-arabino-heptonate 7-phosphate. Phosphoenolpyruvate + D-Erythrose 4-phosphate + H2O <=> 2-Dehydro-3-deoxy-D-arabino-heptonate 7-phosphate + Orthophosphate (R01826, EC 2.5.1.54). Catalysed by 3-deoxy-7-phosphoheptulonate synthase: WS51_10470, WS51_13990.
Step 2: 2-Dehydro-3-deoxy-D-arabino-heptonate 7-phosphate => 3-Dehydroquinate. 2-Dehydro-3-deoxy-D-arabino-heptonate 7-phosphate <=> 3-Dehydroquinate + Orthophosphate (R03083, EC 4.2.3.4). Catalysed by 3-dehydroquinate synthase: WS51_12405.
Step 3: 3-Dehydroquinate <=> 3-Dehydroshikimate. 3-Dehydroquinate <=> 3-Dehydroshikimate + H2O (R03084, EC 4.2.1.10). Catalysed by 3-dehydroquinate dehydratase II: WS51_09465, WS51_13385.
Step 4: 3-Dehydroshikimate <=> Shikimate. Shikimate + NADP+ <=> 3-Dehydroshikimate + NADPH + H+ (R02413, EC 1.1.1.25). Catalysed by shikimate dehydrogenase: aroE (WS51_02390), aroE (WS51_13415).
Step 5: Shikimate => Shikimate 3-phosphate. ATP + Shikimate <=> ADP + Shikimate 3-phosphate (R02412, EC 2.7.1.71). Catalysed by shikimate kinase: WS51_12400.
Step 6: Shikimate 3-phosphate <=> 5-O-(1-Carboxyvinyl)-3-phosphoshikimate. Phosphoenolpyruvate + Shikimate 3-phosphate <=> Orthophosphate + 5-O-(1-Carboxyvinyl)-3-phosphoshikimate (R03460, EC 2.5.1.19). Catalysed by 3-phosphoshikimate 1-carboxyvinyltransferase: WS51_15475.
Step 7: 5-O-(1-Carboxyvinyl)-3-phosphoshikimate => Chorismate. 5-O-(1-Carboxyvinyl)-3-phosphoshikimate <=> Chorismate + Orthophosphate (R01714, EC 4.2.3.5). Catalysed by chorismate synthase: WS51_17530.

Tryptophan biosynthesis, chorismate => tryptophan (module M00023, complete in this genome)
Step 1: Chorismate => Anthranilate. Chorismate + Ammonia <=> Anthranilate + Pyruvate + H2O (R00985, EC 4.1.3.27). Catalysed by anthranilate synthase component I: WS51_13015; anthranilate synthase component II: WS51_13010. Alternatively: Chorismate + L-Glutamine <=> Anthranilate + Pyruvate + L-Glutamate (R00986, EC 4.1.3.27). Catalysed by anthranilate synthase component I: WS51_13015; anthranilate synthase component II: WS51_13010.
Step 2: Anthranilate <=> N-(5-Phospho-D-ribosyl)anthranilate. N-(5-Phospho-D-ribosyl)anthranilate + Diphosphate <=> Anthranilate + 5-Phospho-alpha-D-ribose 1-diphosphate (R01073, EC 2.4.2.18). Catalysed by anthranilate phosphoribosyltransferase: trpD (WS51_13005).
Step 3: N-(5-Phospho-D-ribosyl)anthranilate <=> 1-(2-Carboxyphenylamino)-1-deoxy-D-ribulose 5-phosphate (R03509, EC 5.3.1.24). Catalysed by phosphoribosylanthranilate isomerase: WS51_03215.
Step 4: 1-(2-Carboxyphenylamino)-1-deoxy-D-ribulose 5-phosphate <=> Indoleglycerol phosphate. 1-(2-Carboxyphenylamino)-1-deoxy-D-ribulose 5-phosphate <=> Indoleglycerol phosphate + CO2 + H2O (R03508, EC 4.1.1.48). Catalysed by indole-3-glycerol phosphate synthase: trpC (WS51_13000).
Step 5: Indoleglycerol phosphate <=> L-Tryptophan. L-Serine + Indoleglycerol phosphate <=> L-Tryptophan + D-Glyceraldehyde 3-phosphate + H2O (R02722, EC 4.2.1.20). Catalysed by tryptophan synthase alpha chain: WS51_03230; tryptophan synthase beta chain: WS51_03220.

Phenylalanine biosynthesis, chorismate => phenylpyruvate => phenylalanine (module M00024, complete in this genome)
Step 1: Chorismate <=> Prephenate (R01715, EC 5.4.99.5). Catalysed by chorismate mutase: WS51_15265; chorismate mutase / prephenate dehydratase: WS51_15465.
Step 2: Prephenate => Phenylpyruvate. Prephenate <=> Phenylpyruvate + H2O + CO2 (R01373, EC 4.2.1.51, 4.2.1.91). Catalysed by cyclohexadienyl dehydratase: WS51_11370; chorismate mutase / prephenate dehydratase: WS51_15465.
Step 3: Phenylpyruvate <=> L-Phenylalanine. L-Phenylalanine + 2-Oxoglutarate <=> Phenylpyruvate + L-Glutamate (R00694, EC 2.6.1.57, 2.6.1.9). Catalysed by histidinol-phosphate aminotransferase: WS51_12555, WS51_24385; aromatic-amino-acid transaminase: WS51_04995, WS51_21165, WS51_21415.

Tyrosine biosynthesis, chorismate => HPP => tyrosine (module M00025, complete in this genome)
Step 1: Chorismate <=> Prephenate. Reaction R01715 (WS51_15265, WS51_15465), as in step 1 of module M00024.
Step 2: Prephenate <=> 3-(4-Hydroxyphenyl)pyruvate. Prephenate + NAD+ <=> 3-(4-Hydroxyphenyl)pyruvate + CO2 + NADH + H+ (R01728, EC 1.3.1.12). Catalysed by prephenate dehydrogenase: WS51_15470.
Step 3: 3-(4-Hydroxyphenyl)pyruvate <=> L-Tyrosine. L-Tyrosine + 2-Oxoglutarate <=> 3-(4-Hydroxyphenyl)pyruvate + L-Glutamate (R00734, EC 2.6.1.57, 2.6.1.9). Catalysed by histidinol-phosphate aminotransferase: WS51_12555, WS51_24385; aromatic-amino-acid transaminase: WS51_04995, WS51_21165, WS51_21415.

Further reactions
Prephenate => L-Arogenate. Oxaloacetate + L-Arogenate <=> L-Aspartate + Prephenate (R01731, EC 2.6.1.57). Catalysed by aromatic-amino-acid transaminase: WS51_04995, WS51_21165, WS51_21415.
L-Arogenate => L-Phenylalanine. L-Arogenate <=> L-Phenylalanine + H2O + CO2 (R00691, EC 4.2.1.51, 4.2.1.91). Catalysed by cyclohexadienyl dehydratase: WS51_11370; chorismate mutase / prephenate dehydratase: WS51_15465.
3-Dehydroshikimate => 3,4-Dihydroxybenzoate. 3-Dehydroshikimate <=> 3,4-Dihydroxybenzoate + H2O (R01627, EC 4.2.1.118). Catalysed by 3-dehydroshikimate dehydratase: WS51_09470.
Shikimate <=> 3-Dehydroshikimate. Shikimate + NAD+ <=> 3-Dehydroshikimate + NADH + H+ (R06847, EC 1.1.1.24). Catalysed by quinate/shikimate dehydrogenase (NAD+): WS51_09460.
Chorismate => 3-Hydroxybenzoate. Chorismate <=> 3-Hydroxybenzoate + Pyruvate (R10597, EC 4.1.3.45). Catalysed by chorismate lyase / 3-hydroxybenzoate synthase: WS51_24135.
Indoleglycerol phosphate <=> Indole. Indoleglycerol phosphate <=> Indole + D-Glyceraldehyde 3-phosphate (R02340, EC 4.2.1.20). Catalysed by tryptophan synthase alpha chain: WS51_03230; tryptophan synthase beta chain: WS51_03220.
Indole => L-Tryptophan. L-Serine + Indole <=> L-Tryptophan + H2O (R00674, EC 4.2.1.20). Catalysed by tryptophan synthase alpha chain: WS51_03230; tryptophan synthase beta chain: WS51_03220.
L-Phenylalanine => L-Tyrosine. Tetrahydrobiopterin + L-Phenylalanine + Oxygen <=> Dihydrobiopterin + L-Tyrosine + H2O (R01795, EC 1.14.16.1). Catalysed by phenylalanine-4-hydroxylase: WS51_11225.
Quinate <=> 3-Dehydroquinate. Quinate + NAD+ <=> 3-Dehydroquinate + NADH + H+ (R01872, EC 1.1.1.24). Catalysed by quinate/shikimate dehydrogenase (NAD+): WS51_09460.

Modules complete in this genome
Shikimate pathway, phosphoenolpyruvate + erythrose-4P => chorismate (M00022)
Tryptophan biosynthesis, chorismate => tryptophan (M00023)
Phenylalanine biosynthesis, chorismate => phenylpyruvate => phenylalanine (M00024)
Tyrosine biosynthesis, chorismate => HPP => tyrosine (M00025)
